Organism: Janthinobacterium tructae. Proteins placed by automatic annotation (unreviewed entries).

Sub-pathway: D-glyceraldehyde 3-phosphate and glycerone phosphate from D-glucose
Step 2 of 4: glucose-6-phosphate isomerase (EC 5.3.1.9). Genes: pgi (FJQ89_12390, A0A4Y6RDY6)
  alpha-D-glucose 6-phosphate = beta-D-fructose 6-phosphate [RHEA:11816]
Step 3 of 4: diphosphate--fructose-6-phosphate 1-phosphotransferase (EC 2.7.1.90). Genes: pfp (FJQ89_15790, A0A4Y6RFC6)
  beta-D-fructose 6-phosphate + diphosphate = beta-D-fructose 1,6-bisphosphate + phosphate + H(+) [RHEA:13613]
Step 4 of 4: fructose-bisphosphate aldolase (EC 4.1.2.13). Genes: FJQ89_15660 (A0A4Y6RHD0)
  beta-D-fructose 1,6-bisphosphate = D-glyceraldehyde 3-phosphate + dihydroxyacetone phosphate [RHEA:14729]

Sub-pathway: D-glyceraldehyde 3-phosphate from glycerone phosphate
Step 1 of 1: triose-phosphate isomerase (EC 5.3.1.1). Genes: tpiA (FJQ89_10545, A0A4Y6RCT2)
  D-glyceraldehyde 3-phosphate = dihydroxyacetone phosphate [RHEA:18585]

Sub-pathway: pyruvate from D-glyceraldehyde 3-phosphate
Step 2 of 5: phosphoglycerate kinase (EC 2.7.2.3). Genes: pgk (FJQ89_15670, A0A4Y6RH04)
  (2R)-3-phosphoglycerate + ATP = (2R)-3-phospho-glyceroyl phosphate + ADP [RHEA:14801]
Step 3 of 5: phosphoglycerate mutase (2,3-diphosphoglycerate-dependent) (EC 5.4.2.11); phosphoglycerate mutase (2,3-diphosphoglycerate-independent) (EC 5.4.2.12). Genes: gpmA (FJQ89_19655, A0A4Y6RJ25)
  (2R)-2-phosphoglycerate = (2R)-3-phosphoglycerate [RHEA:15901]
Step 4 of 5: phosphopyruvate hydratase (EC 4.2.1.11). Genes: eno (FJQ89_12150, A0A4Y6RFK0)
  (2R)-2-phosphoglycerate = phosphoenolpyruvate + H2O [RHEA:10164]
Step 5 of 5: pyruvate kinase (EC 2.7.1.40). Genes: pyk (FJQ89_15665, A0A4Y6RGG6), pyk (FJQ89_06100, A0A4Y6RLT3)
  pyruvate + ATP = phosphoenolpyruvate + ADP + H(+) [RHEA:18157]

Pathway: glycolysis (carbohydrate degradation) in Janthinobacterium tructae.
